Organism: Medicago truncatula
Source: MapMan bin assignment (PLAZA 5.0)

Genes assigned to this bin (1):
- Medtr3g050060

MapMan bin: Cytoskeleton organisation > microtubular network > microtubule dynamics > microtubule growth pause state regulator (SPR2)
Identifier: 20.1.5.3
Parent bin: Cytoskeleton organisation > microtubular network > microtubule dynamics
